A KEGG organism pathway
Organism: Thiospirochaeta perfilievii (Prokaryotes > Bacteria > Spirochaetota > Thiospirochaeta)
The steps and any description are KEGG's general ones. This genome's genes are matched to them by orthology.

## Reaction sequence 1
(1) 5-Phospho-alpha-D-ribose 1-diphosphate + L-Glutamine => 5-Phosphoribosylamine. 5-Phosphoribosylamine + Diphosphate + L-Glutamate <=> L-Glutamine + 5-Phospho-alpha-D-ribose 1-diphosphate + H2O (R01072, EC 2.4.2.14). Catalysed by amidophosphoribosyltransferase: EW093_02445.
(2) 5-Phosphoribosylamine => 5'-Phosphoribosylglycinamide. ATP + 5-Phosphoribosylamine + Glycine <=> ADP + Orthophosphate + 5'-Phosphoribosylglycinamide (R04144, EC 6.3.4.13). Catalysed by phosphoribosylamine---glycine ligase: purD (EW093_02460).
(3) 5'-Phosphoribosylglycinamide => 5'-Phosphoribosyl-N-formylglycinamide. 10-Formyltetrahydrofolate + 5'-Phosphoribosylglycinamide <=> Tetrahydrofolate + 5'-Phosphoribosyl-N-formylglycinamide (R04325, EC 2.1.2.2). Catalysed by phosphoribosylglycinamide formyltransferase 1: purN (EW093_02455).
(4) 5'-Phosphoribosyl-N-formylglycinamide => 2-(Formamido)-N1-(5'-phosphoribosyl)acetamidine. ATP + 5'-Phosphoribosyl-N-formylglycinamide + L-Glutamine + H2O <=> ADP + Orthophosphate + 2-(Formamido)-N1-(5'-phosphoribosyl)acetamidine + L-Glutamate (R04463, EC 6.3.5.3). Catalysed by phosphoribosylformylglycinamidine synthase: EW093_09395.
(5) 2-(Formamido)-N1-(5'-phosphoribosyl)acetamidine => Aminoimidazole ribotide. ATP + 2-(Formamido)-N1-(5'-phosphoribosyl)acetamidine <=> ADP + Orthophosphate + Aminoimidazole ribotide (R04208, EC 6.3.3.1). Catalysed by phosphoribosylformylglycinamidine cyclo-ligase: EW093_02450.
(6) Aminoimidazole ribotide => 5-Carboxyamino-1-(5-phospho-D-ribosyl)imidazole. ATP + Aminoimidazole ribotide + HCO3- <=> ADP + Orthophosphate + 5-Carboxyamino-1-(5-phospho-D-ribosyl)imidazole (R07404, EC 6.3.4.18). Catalysed by 5-(carboxyamino)imidazole ribonucleotide synthase: purK (EW093_15765).
(7) 5-Carboxyamino-1-(5-phospho-D-ribosyl)imidazole <=> 1-(5-Phospho-D-ribosyl)-5-amino-4-imidazolecarboxylate (R07405, EC 5.4.99.18). Catalysed by 5-(carboxyamino)imidazole ribonucleotide mutase: purE (EW093_15770).
(8) 1-(5-Phospho-D-ribosyl)-5-amino-4-imidazolecarboxylate <=> 1-(5'-Phosphoribosyl)-5-amino-4-(N-succinocarboxamide)-imidazole. ATP + 1-(5-Phospho-D-ribosyl)-5-amino-4-imidazolecarboxylate + L-Aspartate <=> ADP + Orthophosphate + 1-(5'-Phosphoribosyl)-5-amino-4-(N-succinocarboxamide)-imidazole (R04591, EC 6.3.2.6). Catalysed by phosphoribosylaminoimidazole-succinocarboxamide synthase: EW093_09875.
(9) 1-(5'-Phosphoribosyl)-5-amino-4-(N-succinocarboxamide)-imidazole <=> 1-(5'-Phosphoribosyl)-5-amino-4-imidazolecarboxamide. 1-(5'-Phosphoribosyl)-5-amino-4-(N-succinocarboxamide)-imidazole <=> Fumarate + 1-(5'-Phosphoribosyl)-5-amino-4-imidazolecarboxamide (R04559, EC 4.3.2.2). Catalysed by adenylosuccinate lyase: EW093_16340.
(10) 1-(5'-Phosphoribosyl)-5-amino-4-imidazolecarboxamide => 1-(5'-Phosphoribosyl)-5-formamido-4-imidazolecarboxamide. 10-Formyltetrahydrofolate + 1-(5'-Phosphoribosyl)-5-amino-4-imidazolecarboxamide <=> Tetrahydrofolate + 1-(5'-Phosphoribosyl)-5-formamido-4-imidazolecarboxamide (R04560, EC 2.1.2.3). Catalysed by phosphoribosylaminoimidazolecarboxamide formyltransferase / IMP cyclohydrolase: EW093_16245.
(11) 1-(5'-Phosphoribosyl)-5-formamido-4-imidazolecarboxamide <=> IMP. IMP + H2O <=> 1-(5'-Phosphoribosyl)-5-formamido-4-imidazolecarboxamide (R01127, EC 3.5.4.10). Catalysed by phosphoribosylaminoimidazolecarboxamide formyltransferase / IMP cyclohydrolase: EW093_16245.

## Reaction sequence 2
(1) IMP => N6-(1,2-Dicarboxyethyl)-AMP. GTP + IMP + L-Aspartate <=> GDP + Orthophosphate + N6-(1,2-Dicarboxyethyl)-AMP (R01135, EC 6.3.4.4). Catalysed by adenylosuccinate synthase: purA (EW093_16280).
(2) N6-(1,2-Dicarboxyethyl)-AMP => AMP. N6-(1,2-Dicarboxyethyl)-AMP <=> Fumarate + AMP (R01083, EC 4.3.2.2). Catalysed by adenylosuccinate lyase: EW093_16340.
(3) AMP <=> ADP. ATP + AMP <=> 2 ADP (R00127, EC 2.7.4.3). Catalysed by adenylate kinase: EW093_13795.
(4) ADP <=> ATP. ATP + NDP <=> ADP + Nucleoside triphosphate (R00331, EC 2.7.4.6). Catalysed by nucleoside-diphosphate kinase: EW093_15660.

## Reaction sequence 3
(1) ADP => dADP. dADP + Thioredoxin disulfide + H2O <=> Thioredoxin + ADP (R02017, EC 1.17.4.1). Catalysed by ribonucleoside-diphosphate reductase alpha chain: EW093_01725, EW093_16310; ribonucleoside-diphosphate reductase beta chain: EW093_16305.
(2) dADP <=> dATP. ATP + dADP <=> ADP + dATP (R01137, EC 2.7.4.6). Catalysed by nucleoside-diphosphate kinase: EW093_15660.
(3) New starting compound: GDP => dGDP. dGDP + Thioredoxin disulfide + H2O <=> GDP + Thioredoxin (R02019, EC 1.17.4.1). Catalysed by ribonucleoside-diphosphate reductase alpha chain: EW093_01725, EW093_16310; ribonucleoside-diphosphate reductase beta chain: EW093_16305.
(4) dGDP <=> dGTP. ATP + dGDP <=> ADP + dGTP (R01857, EC 2.7.4.6). Catalysed by nucleoside-diphosphate kinase: EW093_15660.
(5) New starting compound: CDP => dCDP. dCDP + Thioredoxin disulfide + H2O <=> Thioredoxin + CDP (R02024, EC 1.17.4.1). Catalysed by ribonucleoside-diphosphate reductase alpha chain: EW093_01725, EW093_16310; ribonucleoside-diphosphate reductase beta chain: EW093_16305.
(6) dCDP => dCTP. ATP + dCDP <=> ADP + dCTP (R02326, EC 2.7.4.6). Catalysed by nucleoside-diphosphate kinase: EW093_15660.
(7) New starting compound: UDP => dUDP. dUDP + Thioredoxin disulfide + H2O <=> Thioredoxin + UDP (R02018, EC 1.17.4.1). Catalysed by ribonucleoside-diphosphate reductase alpha chain: EW093_01725, EW093_16310; ribonucleoside-diphosphate reductase beta chain: EW093_16305.
(8) dUDP => dUTP. ATP + dUDP <=> ADP + dUTP (R02331, EC 2.7.4.6). Catalysed by nucleoside-diphosphate kinase: EW093_15660.

## Reaction sequence 4 (genes listed for only part of it)
(1) IMP => Xanthosine 5'-phosphate. IMP + NAD+ + H2O <=> Xanthosine 5'-phosphate + NADH + H+ (R01130, EC 1.1.1.205). Catalysed by IMP dehydrogenase: guaB (EW093_16275).
(2) Xanthosine 5'-phosphate => GMP. ATP + Xanthosine 5'-phosphate + Ammonia <=> AMP + Diphosphate + GMP (R01230, EC 6.3.5.2). Catalysed by GMP synthase (glutamine-hydrolysing): guaA (EW093_16285). Alternatively: ATP + Xanthosine 5'-phosphate + L-Glutamine + H2O <=> AMP + Diphosphate + GMP + L-Glutamate (R01231, EC 6.3.5.2). Catalysed by GMP synthase (glutamine-hydrolysing): guaA.
(3) GMP <=> GDP. Reaction R00332. No gene is listed for this step.
(4) GDP <=> GTP. ATP + GDP <=> ADP + GTP (R00330, EC 2.7.4.6). Catalysed by nucleoside-diphosphate kinase: EW093_15660.

## Reaction sequence 5 (genes listed for only part of it)
(1) AMP => IMP. Reaction R00181. No gene is listed for this step.
(2) IMP => Inosine. IMP + H2O <=> Inosine + Orthophosphate (R01126, EC 3.1.3.5). Catalysed by 5'-nucleotidase / UDP-sugar diphosphatase: EW093_08100.
(3) From the substrate of step 1: AMP => Adenosine. AMP + H2O <=> Adenosine + Orthophosphate (R00183, EC 3.1.3.5). Catalysed by 5'-nucleotidase / UDP-sugar diphosphatase: EW093_08100.
(4) Adenosine => Inosine. Adenosine + H2O <=> Inosine + Ammonia (R01560, EC 3.5.4.4). Catalysed by adenosine deaminase: add (EW093_16125); purine-nucleoside/S-methyl-5'-thioadenosine phosphorylase / adenosine deaminase: pgeF (EW093_03545).
(5) Inosine <=> Hypoxanthine. Inosine + Orthophosphate <=> Hypoxanthine + alpha-D-Ribose 1-phosphate (R01863, EC 2.4.2.1). Catalysed by purine-nucleoside phosphorylase: EW093_16085; purine-nucleoside phosphorylase: deoD (EW093_15920); purine-nucleoside/S-methyl-5'-thioadenosine phosphorylase / adenosine deaminase: pgeF; purine/pyrimidine-nucleoside phosphorylase: EW093_00030.
(6) Hypoxanthine => Xanthine. Reaction R01768 or R01769. No gene is listed for this step.
(7) Xanthine => Urate. Reaction R02103 or R02107. No gene is listed for this step.

## Reaction sequence 6 (genes listed for only part of it)
(1) GMP => Guanosine. GMP + H2O <=> Guanosine + Orthophosphate (R01227, EC 3.1.3.5). Catalysed by 5'-nucleotidase / UDP-sugar diphosphatase: EW093_08100.
(2) Guanosine <=> Guanine. Guanosine + Orthophosphate <=> Guanine + alpha-D-Ribose 1-phosphate (R02147, EC 2.4.2.1). Catalysed by purine-nucleoside phosphorylase: EW093_16085; purine-nucleoside phosphorylase: deoD; purine-nucleoside/S-methyl-5'-thioadenosine phosphorylase / adenosine deaminase: pgeF; purine/pyrimidine-nucleoside phosphorylase: EW093_00030.
(3) Guanine => Xanthine. Reaction R01676. No gene is listed for this step.
(4) Xanthine => Urate. Reaction R02103 or R02107. No gene is listed for this step.

## Further reactions
* D-Ribose 5-phosphate => 5-Phospho-alpha-D-ribose 1-diphosphate. ATP + D-Ribose 5-phosphate <=> AMP + 5-Phospho-alpha-D-ribose 1-diphosphate (R01049, EC 2.7.6.1). Catalysed by ribose-phosphate pyrophosphokinase: EW093_06520, prs (EW093_10610).
* 1-(5'-Phosphoribosyl)-5-amino-4-imidazolecarboxamide <=> 5-Amino-4-imidazolecarboxyamide. 1-(5'-Phosphoribosyl)-5-amino-4-imidazolecarboxamide + Diphosphate <=> 5-Amino-4-imidazolecarboxyamide + 5-Phospho-alpha-D-ribose 1-diphosphate (R04378, EC 2.4.2.7). Catalysed by adenine phosphoribosyltransferase: EW093_00585.
* Hypoxanthine => IMP. IMP + Diphosphate <=> Hypoxanthine + 5-Phospho-alpha-D-ribose 1-diphosphate (R01132, EC 2.4.2.8). Catalysed by hypoxanthine phosphoribosyltransferase: hpt (EW093_04960).
* Adenine <=> Deoxyadenosine. Deoxyadenosine + Orthophosphate <=> Adenine + 2-Deoxy-D-ribose 1-phosphate (R02557, EC 2.4.2.1). Catalysed by purine-nucleoside phosphorylase: EW093_16085; purine-nucleoside phosphorylase: deoD.
* dAMP <=> dADP. ATP + dAMP <=> ADP + dADP (R01547, EC 2.7.4.3). Catalysed by adenylate kinase: EW093_13795.
* dAMP <=> Deoxyadenosine. dAMP + H2O <=> Deoxyadenosine + Orthophosphate (R02088, EC 3.1.3.5). Catalysed by 5'-nucleotidase / UDP-sugar diphosphatase: EW093_08100.
* Deoxyadenosine => Deoxyinosine. Deoxyadenosine + H2O <=> Deoxyinosine + Ammonia (R02556, EC 3.5.4.4). Catalysed by adenosine deaminase: add.
* Deoxyinosine <=> Hypoxanthine. Deoxyinosine + Orthophosphate <=> Hypoxanthine + 2-Deoxy-D-ribose 1-phosphate (R02748, EC 2.4.2.1). Catalysed by purine-nucleoside phosphorylase: EW093_16085; purine-nucleoside phosphorylase: deoD.
* AMP <=> Adenine. AMP + Diphosphate <=> Adenine + 5-Phospho-alpha-D-ribose 1-diphosphate (R00190, EC 2.4.2.7). Catalysed by adenine phosphoribosyltransferase: EW093_00585.
* Adenosine <=> Adenine. Adenosine + Orthophosphate <=> Adenine + alpha-D-Ribose 1-phosphate (R01561, EC 2.4.2.1). Catalysed by purine-nucleoside phosphorylase: EW093_16085; purine-nucleoside phosphorylase: deoD; purine-nucleoside/S-methyl-5'-thioadenosine phosphorylase / adenosine deaminase: pgeF; purine/pyrimidine-nucleoside phosphorylase: EW093_00030.
* Xanthine => Xanthosine 5'-phosphate. Xanthosine 5'-phosphate + Diphosphate <=> Xanthine + 5-Phospho-alpha-D-ribose 1-diphosphate (R02142, EC 2.4.2.8). Catalysed by hypoxanthine phosphoribosyltransferase: hpt.
* Xanthosine 5'-phosphate => Xanthosine. Xanthosine 5'-phosphate + H2O <=> Xanthosine + Orthophosphate (R02719, EC 3.1.3.5). Catalysed by 5'-nucleotidase / UDP-sugar diphosphatase: EW093_08100.
* Xanthosine <=> Xanthine. Xanthosine + Orthophosphate <=> Xanthine + alpha-D-Ribose 1-phosphate (R02297, EC 2.4.2.1). Catalysed by purine-nucleoside phosphorylase: EW093_16085; purine-nucleoside phosphorylase: deoD; purine/pyrimidine-nucleoside phosphorylase: EW093_00030.
* ATP => 3',5'-Cyclic AMP. ATP <=> 3',5'-Cyclic AMP + Diphosphate (R00089, EC 4.6.1.1). Catalysed by adenylate cyclase: EW093_00220, EW093_04335, EW093_05950, EW093_07105, EW093_10545, EW093_11010, EW093_12965; adenylate cyclase, class 2: cyaB (EW093_01785).
* ATP => dATP. ATP + Formate <=> dATP + CO2 + H2O (R11634, EC 1.1.98.6). Catalysed by ribonucleoside-triphosphate reductase (formate): EW093_12605, EW093_15145.
* Guanine => GMP. GMP + Diphosphate <=> Guanine + 5-Phospho-alpha-D-ribose 1-diphosphate (R01229, EC 2.4.2.8). Catalysed by hypoxanthine phosphoribosyltransferase: hpt.
* dGTP => dGMP. dGTP + H2O <=> dGMP + Diphosphate (R01855, EC 3.6.1.-). Catalysed by XTP/dITP diphosphohydrolase: rdgB (EW093_12440).
* dGMP <=> Deoxyguanosine. dGMP + H2O <=> Deoxyguanosine + Orthophosphate (R01968, EC 3.1.3.5). Catalysed by 5'-nucleotidase / UDP-sugar diphosphatase: EW093_08100.
* N6-Succino-2-amino-2'-deoxyadenylate => dZMP. N6-Succino-2-amino-2'-deoxyadenylate <=> dZMP + Fumarate (R12851, EC 4.3.2.2). Catalysed by adenylosuccinate lyase: EW093_16340.
* dZDP => dZTP. dZDP + ATP <=> dZTP + ADP (R12853, EC 2.7.4.6). Catalysed by nucleoside-diphosphate kinase: EW093_15660.
* Deoxyguanosine <=> Guanine. Deoxyguanosine + Orthophosphate <=> Guanine + 2-Deoxy-D-ribose 1-phosphate (R01969, EC 2.4.2.1). Catalysed by purine-nucleoside phosphorylase: EW093_16085; purine-nucleoside phosphorylase: deoD.
* dGTP => Deoxyguanosine. dGTP + H2O <=> Deoxyguanosine + Triphosphate (R01856, EC 3.1.5.1). Catalysed by dGTPase: dgt (EW093_06065).
* GTP => Guanosine 3'-diphosphate 5'-triphosphate. ATP + GTP <=> AMP + Guanosine 3'-diphosphate 5'-triphosphate (R00429, EC 2.7.6.5). Catalysed by GTP diphosphokinase / guanosine-3',5'-bis(diphosphate) 3'-diphosphatase: EW093_04285.
* Guanosine 3',5'-bis(diphosphate) <=> GDP. Guanosine 3',5'-bis(diphosphate) + H2O <=> GDP + Diphosphate (R00336, EC 3.1.7.2). Catalysed by GTP diphosphokinase / guanosine-3',5'-bis(diphosphate) 3'-diphosphatase: EW093_04285.
* GTP => 3',5'-Cyclic GMP. GTP <=> 3',5'-Cyclic GMP + Diphosphate (R00434, EC 4.6.1.1). Catalysed by adenylate cyclase: EW093_00220, EW093_04335, EW093_05950, EW093_07105, EW093_10545, EW093_11010, EW093_12965; adenylate cyclase, class 2: cyaB.
* GTP => dGTP. GTP + Formate <=> dGTP + CO2 + H2O (R11633, EC 1.1.98.6). Catalysed by ribonucleoside-triphosphate reductase (formate): EW093_12605, EW093_15145.
* IDP <=> ITP. ATP + IDP <=> ADP + ITP (R00722, EC 2.7.4.6). Catalysed by nucleoside-diphosphate kinase: EW093_15660.
* ITP => IMP. ITP + H2O <=> IMP + Diphosphate (R00720, EC 3.6.1.66). Catalysed by XTP/dITP diphosphohydrolase: rdgB.
* ADP-ribose => D-Ribose 5-phosphate. ADP-ribose + H2O <=> AMP + D-Ribose 5-phosphate (R01054, EC 3.6.1.13, 3.6.1.-). Catalysed by ADP-ribose diphosphatase: EW093_13650.
* alpha-D-Ribose 1-phosphate <=> D-Ribose 5-phosphate (R01057, EC 5.4.2.2, 5.4.2.7). Catalysed by phosphoglucomutase: EW093_00405, EW093_12405; phosphopentomutase: EW093_16115.
* XTP => Xanthosine 5'-phosphate. XTP + H2O <=> Xanthosine 5'-phosphate + Diphosphate (R02720, EC 3.6.1.66). Catalysed by XTP/dITP diphosphohydrolase: rdgB.
* dIDP <=> dITP. ATP + dIDP <=> ADP + dITP (R03530, EC 2.7.4.6). Catalysed by nucleoside-diphosphate kinase: EW093_15660.
* dITP => 2'-Deoxyinosine 5'-phosphate. dITP + H2O <=> 2'-Deoxyinosine 5'-phosphate + Diphosphate (R03531, EC 3.6.1.66). Catalysed by XTP/dITP diphosphohydrolase: rdgB.
* 2',3'-Cyclic AMP => 3'-AMP. 2',3'-Cyclic AMP + H2O <=> 3'-AMP (R03537, EC 3.1.4.16). Catalysed by 2',3'-cyclic-nucleotide 2'-phosphodiesterase / 3'-nucleotidase: EW093_10460; 2',3'-cyclic-nucleotide 2'-phosphodiesterase: EW093_10160.
* 3'-AMP => Adenosine. 3'-AMP + H2O <=> Adenosine + Orthophosphate (R01562, EC 3.1.3.6). Catalysed by 2',3'-cyclic-nucleotide 2'-phosphodiesterase / 3'-nucleotidase: EW093_10460.
* 2',3'-Cyclic GMP => Guanosine 3'-phosphate. 2',3'-Cyclic GMP + H2O <=> Guanosine 3'-phosphate (R05135, EC 3.1.4.16). Catalysed by 2',3'-cyclic-nucleotide 2'-phosphodiesterase / 3'-nucleotidase: EW093_10460; 2',3'-cyclic-nucleotide 2'-phosphodiesterase: EW093_10160.
* Guanosine 3'-phosphate => Guanosine. Guanosine 3'-phosphate + H2O <=> Guanosine + Orthophosphate (R02148, EC 3.1.3.6). Catalysed by 2',3'-cyclic-nucleotide 2'-phosphodiesterase / 3'-nucleotidase: EW093_10460.

The pathway described above: Purine metabolism - Thiospirochaeta perfilievii
KEGG pathway sper00230
Class: Metabolism > Nucleotide metabolism

## Modules complete in this genome
* De novo purine biosynthesis, PRPP + glutamine => IMP (M00048)
* Adenine ribonucleotide biosynthesis, IMP => ADP,ATP (M00049)
* Deoxyribonucleotide biosynthesis, ADP/GDP/CDP/UDP => dATP/dGTP/dCTP/dUTP (M00053)
* PRPP biosynthesis, ribose-5P => PRPP (M00005)
